Alternate Carbon Metabolism in Bradyrhizobium erythrophlei GAS138
Subsystem of EMBL GEMs Bradyrhizobium erythrophlei GAS138, a genome-scale metabolic model of Bradyrhizobium erythrophlei GAS138. It holds 110 reactions and 130 genes.
The model file names no subsystems; reactions are grouped by the subsystem or pathway that their identifiers have in BiGG, VMH, KEGG or MetaCyc, so a group may be only a fragment of its pathway.

1. 2-dehydro-D-gluconate reductase (NADH)
   H+ + NADH + 2-Dehydro-D-gluconate => D-Gluconate + NAD+  (cytosol)
   Genes: WP_079603869.1 or WP_079606478.1

2. 5-dehydro-D-gluconate reductase, EC 1.1.1.69
   5-Dehydro-D-gluconate + H+ + NADPH <=> D-Gluconate + NADP+  (cytosol)
   Genes: WP_079602597.1

3. Gluconokinase, EC 2.7.1.12
   ATP + D-Gluconate => 6-Phospho-D-gluconate + ADP + H+  (cytosol)
   Genes: WP_079607092.1

4. 2-dehydro-D-gluconate reductase (NADPH), EC 1.1.1.215
   H+ + NADPH + 2-Dehydro-D-gluconate => D-Gluconate + NADP+  (cytosol)
   Genes: WP_079603869.1 or WP_079606478.1

5. 2hh24dd hydratase
   H2O + 2-Hydroxyhepta-2-4-dienedioate => 2,4-Dihydroxyhept-2-enedioate  (cytosol)
   Genes: WP_079601299.1 or WP_079601503.1

6. 2,4-dihydroxyhept-2-ene-1,7-dioic acid aldolase, EC 4.1.2.52
   2,4-Dihydroxyhept-2-enedioate => Pyruvate + Succinic semialdehyde  (cytosol)
   Genes: WP_079601509.1

7. Methylisocitrate lyase, EC 4.1.3.30
   Methylisocitrate <=> Pyruvate + Succinate  (cytosol)
   Genes: WP_079603640.1 or WP_079607291.1 or WP_079607648.1

8. 3-oxoacid CoA-transferase (Succinyl-CoA: 3-methylbutanoate)
   Succinyl-CoA + 3-Methylbutanoic acid <=> Succinate + Isovaleryl-CoA  (cytosol)
   Genes: WP_079601552.1

9. 4-methyl-2-oxopentaoate dehydrogenase (ferredoxin)
   4-Methyl-2-oxopentanoate + CoA + Ferredoxin (oxidized form 4:2) <=> CO2 + H+ + Isovaleryl-CoA + Ferredoxin (reduced form 4:2)  (cytosol)

10. 3-methyl-2-oxopentanoate dehydrogenase (ferredoxin)
   (S)-3-Methyl-2-oxopentanoate + CoA + Ferredoxin (oxidized form 4:2) <=> CO2 + H+ + 2-Methylbutanoyl-CoA + Ferredoxin (reduced form 4:2)  (cytosol)

11. Propanoyl-CoA: succinate CoA-transferase, EC 2.8.3.1
   Propanoyl-CoA + Succinate => Propionate (n-C3:0) + Succinyl-CoA  (cytosol)
   Genes: WP_079606815.1

12. Acetate-CoA ligase (ADP-forming), EC 6.2.1.13
   ATP + CoA + Propionate (n-C3:0) => ADP + Phosphate + Propanoyl-CoA  (cytosol)
   Genes: WP_079607897.1

13. 2-methylcitrate synthase, EC 2.3.3.5
   H2O + Oxaloacetate + Propanoyl-CoA => 2-Methylcitrate + CoA + H+  (cytosol)

14. 2-methylcitrate dehydratase, EC 4.2.1.79
   2-Methylcitrate => Cis-2-Methylaconitate + H2O  (cytosol)
   Genes: WP_079607919.1

15. 2-methylisocitrate dehydratase, EC 4.2.1.99
   Cis-2-Methylaconitate + H2O <=> Methylisocitrate  (cytosol)
   Genes: WP_079606762.1

16. Phosphate acetyltransferase, EC 2.3.1.8
   Phosphate + Propanoyl-CoA => CoA + Propanoyl phosphate  (cytosol)

17. Propionate kinase, EC 2.7.2.15
   ADP + Propanoyl phosphate <=> ATP + Propionate (n-C3:0)  (cytosol)
   Genes: WP_079606935.1 or WP_079607636.1 or WP_079607938.1

18. Methylmalonyl-CoA mutase, EC 5.4.99.2
   Succinyl-CoA => (R)-Methylmalonyl-CoA  (cytosol)
   Genes: WP_079607713.1 or (WP_079601577.1 and WP_079601579.1)

19. Methylmalonyl-CoA epimerase, EC 5.1.99.1
   (R)-Methylmalonyl-CoA <=> (S)-Methylmalonyl-CoA  (cytosol)
   Genes: WP_079603428.1 or WP_079606912.1

20. 3-hydroxycinnamate hydroxylase, EC 1.14.13.127
   3-hydroxycinnamic acid + H+ + NADH + O2 => 2,3-dihydroxicinnamic acid + H2O + NAD+  (cytosol)
   Genes: WP_079602149.1

21. 2,3-dihydroxycinnamate 1,2-dioxygenase, EC 1.13.11.16
   2,3-dihydroxicinnamic acid + O2 => H+ + 2-hydroxy-6-ketononatrienedioate  (cytosol)
   Genes: WP_079599494.1

22. 2-hydroxy-6-ketononotrienedioate hydrolase, EC 3.7.1.14
   H2O + 2-hydroxy-6-ketononatrienedioate => Fumarate + H+ + 2-Oxopent-4-enoate  (cytosol)
   Genes: WP_079603226.1 or WP_079603593.1

23. 2-oxopent-4-enoate hydratase, EC 4.2.1.80
   H2O + 2-Oxopent-4-enoate => 4-Hydroxy-2-oxopentanoate  (cytosol)
   Genes: WP_079601503.1 or WP_079604230.1 or WP_079604618.1

24. 4-hydroxy-2-oxopentanoate aldolase, EC 4.1.3.39
   4-Hydroxy-2-oxopentanoate => Acetaldehyde + Pyruvate  (cytosol)

25. Aldehyde dehydrogenase (acetaldehyde, NAD), EC 1.2.1.5
   Acetaldehyde + H2O + NAD+ => Acetate + 2 H+ + NADH  (cytosol)
   Genes: WP_079599493.1 or WP_079600099.1 or WP_079602975.1 or WP_079605763.1 or WP_079606158.1

26. 3-(3-hydroxy-phenyl)propionate hydroxylase, EC 1.14.13.127
   3-(3-hydroxy-phenyl)propionate + H+ + NADH + O2 => 3-(2,3-Dihydroxyphenyl)propanoate + H2O + NAD+  (cytosol)
   Genes: WP_079602149.1

27. 2,3-dihydroxypheylpropionate 1,2-dioxygenase, EC 1.13.11.16
   3-(2,3-Dihydroxyphenyl)propanoate + O2 => H+ + 2-Hydroxy-6-oxonona-2,4-diene-1,9-dioate  (cytosol)
   Genes: WP_079599494.1

28. 2-hydroxy-6-ketonona-2,4-dienedioic acid hydrolase, EC 3.7.1.14
   H2O + 2-Hydroxy-6-oxonona-2,4-diene-1,9-dioate => H+ + 2-Oxopent-4-enoate + Succinate  (cytosol)
   Genes: WP_079603226.1 or WP_079603593.1

29. Arabinose-5-phosphate isomerase, EC 5.3.1.13
   D-Ribulose 5-phosphate <=> D-Arabinose 5-phosphate  (cytosol)
   Genes: WP_079605335.1

30. N-acetylmuramate 6-phosphate hydrolase, EC 4.2.1.126
   N-acetylmuramate 6-phosphate + H2O => N-Acetyl-D-glucosamine 6-phosphate + D-Lactate  (cytosol)

31. Alcohol dehydrogenase (methanol), EC 1.1.1.244
   Methanol + NAD+ <=> Formaldehyde + H+ + NADH  (cytosol)
   Genes: WP_079606952.1

32. Alcohol dehydrogenase (glycerol), EC 1.1.1.72
   D-Glyceraldehyde + H+ + NADH <=> Glycerol + NAD+  (cytosol)
   Genes: WP_079606824.1 or WP_079607616.1

33. Glycerol kinase, EC 2.7.1.30
   ATP + Glycerol => ADP + Glycerol 3-phosphate + H+  (cytosol)
   Genes: WP_079605650.1

34. Glycerol-3-phosphate dehydrogenase (NADP), EC 1.1.1.94
   Glycerol 3-phosphate + NADP+ <=> Dihydroxyacetone phosphate + H+ + NADPH  (cytosol)
   Genes: WP_079606676.1

35. Alcohol dehydrogenase (butanol), EC 1.1.1, 1.1.1.-
   NAD+ + Butanol <=> Butanal + H+ + NADH  (cytosol)
   Genes: WP_079604828.1

36. Aldehyde dehydrogenase (butanal, NAD)
   Butanal + H2O + NAD+ => Butyrate (n-C4:0) + 2 H+ + NADH  (cytosol)
   Genes: WP_079600099.1

37. Acetyl-CoA:butyrate-CoA transferase, EC 2.8.3.8
   Acetyl-CoA + Butyrate (n-C4:0) => Acetate + Butanoyl-CoA  (cytosol)
   Genes: WP_079599468.1 and WP_079599469.1

38. Aldehyde dehydrogenase (phenylacetaldehyde, NAD), EC 1.2.1.5
   H2O + NAD+ + Phenylacetaldehyde <=> 2 H+ + NADH + Phenylacetic acid  (cytosol)
   Genes: WP_079599493.1 or WP_079601167.1

39. Phenylacetate-CoA ligase, EC 6.2.1.30
   ATP + CoA + Phenylacetic acid => AMP + Phenylacetyl-CoA + Diphosphate  (cytosol)
   Genes: WP_079600749.1 or WP_079601442.1

40. Ring 1,2-phenylacetyl-CoA epoxidase (NADPH)
   H+ + NADPH + O2 + Phenylacetyl-CoA => H2O + NADP+ + Ring 1,2-epoxyphenylacetyl-CoA  (cytosol)

41. Ring 1,2-epoxyphenylacetyl-CoA isomerase (oxepin-CoA forming)
   Ring 1,2-epoxyphenylacetyl-CoA <=> 2-oxepin-2(3H)-ylideneacetyl-CoA  (cytosol)
   Genes: WP_079601476.1

42. Oxepin-CoA hydrolase/ 3-oxo-5,6-dehydrosuberyl-CoA semialdehyde dehydrogenase (NADP+)
   2-oxepin-2(3H)-ylideneacetyl-CoA + 2 H2O + NADP+ => 3-oxo-5,6-dehydrosuberyl-CoA + 2 H+ + NADPH  (cytosol)
   Genes: WP_079600942.1

43. 3-oxo-5,6-dehydrosuberyl-CoA thiolase, EC 2.3.1.223
   3-oxo-5,6-dehydrosuberyl-CoA + CoA => 2,3-dehydroadipyl-CoA + Acetyl-CoA  (cytosol)
   Genes: WP_079600588.1 and WP_079601476.1

44. 2,3-dehydroadipyl-CoA hydratase, EC 4.2.1.17
   2,3-dehydroadipyl-CoA + H2O <=> (3S)-3-Hydroxyadipyl-CoA  (cytosol)
   Genes: WP_079600589.1 or WP_079606236.1

45. 3-hydroxyadipyl-CoA dehydrogenase (NAD+), EC 1.1.1.35
   (3S)-3-Hydroxyadipyl-CoA + NAD+ <=> H+ + NADH + 3-Oxoadipyl-CoA  (cytosol)

46. Acetyl-CoA:acetoacetyl-CoA transferase, EC 2.8.3.8
   Acetoacetate + Acetyl-CoA => Acetoacetyl-CoA + Acetate  (cytosol)
   Genes: WP_079599468.1 and WP_079599469.1

47. Acetyl-CoA:hexanoate-CoA transferase, EC 2.8.3.8
   Acetyl-CoA + Hexanoate (n-C6:0) => Acetate + Hexanoyl-CoA (n-C6:0CoA)  (cytosol)
   Genes: WP_079599468.1 and WP_079599469.1

48. Allantoate amidohydrolase, EC 3.5.3.9
   Allantoate + 2 H+ + 2 H2O => CO2 + 2 Ammonium + (-)-Ureidoglycolate  (cytosol)
   Genes: WP_079602952.1

49. L-fucose isomerase, EC 5.3.1.3
   D Arabinose <=> D-Ribulose  (cytosol)
   Genes: WP_079606333.1

50. L-arabinose isomerase, EC 5.3.1.4
   L-Arabinose <=> L-Ribulose  (cytosol)

51. L-ribulokinase (L-ribulose), EC 2.7.1.16
   ATP + L-Ribulose => ADP + H+ + L-Ribulose 5-phosphate  (cytosol)

52. L-ribulose-phosphate 4-epimerase, EC 5.1.3.4
   L-Ribulose 5-phosphate <=> D-Xylulose 5-phosphate  (cytosol)
   Genes: WP_079601587.1

53. 3,5-cyclic-nucleotide phosphodiesterase
   H2O + Cyclic diguanosine monophosphate => H+ + 5-Phosphoguanylyl(3->5)guanosine  (cytosol)
   Genes: WP_079599529.1 or WP_079599531.1 or WP_079600226.1 or WP_079600829.1 or WP_079602776.1 or WP_079604003.1 or WP_079605134.1 or WP_079605987.1 or WP_079606139.1 or WP_079606373.1 or WP_079606397.1 or WP_079607353.1

54. Dihydroxyacetone phosphotransferase, EC 2.7.1.121
   Dihydroxyacetone + Phosphoenolpyruvate => Dihydroxyacetone phosphate + Pyruvate  (cytosol)
   Genes: WP_079599760.1 and WP_079599764.1 and WP_079605981.1 and WP_079606309.1 and WP_079606978.1

55. Deoxyribokinase, EC 2.7.1.15
   ATP + Deoxyribose => 2-Deoxy-D-ribose 5-phosphate + ADP + H+  (cytosol)
   Genes: WP_079601379.1 or WP_079607784.1

56. Deoxyribose-phosphate aldolase, EC 4.1.2.4
   2-Deoxy-D-ribose 5-phosphate => Acetaldehyde + Glyceraldehyde 3-phosphate  (cytosol)

57. D(-)-tartrate dehydratase, EC 4.2.1.81
   D-tartrate => H2O + Oxaloacetate  (cytosol)
   Genes: WP_079600639.1 or WP_079604196.1

58. Glycerol-2-phosphate phosphatase, EC 3.1.3.19
   Glycerol 2-phosphate + H2O => Glycerol + Phosphate  (cytosol)
   Genes: WP_079605563.1

59. Galactarate dehydratase, EC 4.2.1.42
   D-Galactarate => 5-Dehydro-4-deoxy-D-glucarate + H2O  (cytosol)
   Genes: WP_079601510.1

60. 5-dehydro-4-deoxyglucarate aldolase, EC 4.1.2.20
   5-Dehydro-4-deoxy-D-glucarate => 2-Hydroxy-3-oxopropanoate + Pyruvate  (cytosol)
   Genes: WP_079601509.1 or WP_079607510.1

61. Hydroxypyruvate isomerase, EC 5.3.1.22
   Hydroxypyruvate <=> 2-Hydroxy-3-oxopropanoate  (cytosol)
   Genes: WP_079601464.1

62. Tartronate semialdehyde reductase, EC 1.1.1.60
   2-Hydroxy-3-oxopropanoate + H+ + NADH <=> (R)-Glycerate + NAD+  (cytosol)
   Genes: WP_079600958.1 or WP_079601463.1 or WP_079604557.1

63. Glucarate dehydratase, EC 4.2.1.40
   D-Glucarate => 5-Dehydro-4-deoxy-D-glucarate + H2O  (cytosol)
   Genes: WP_079605760.1

64. Hexokinase (D-mannose:ATP), EC 2.7.1.7
   ATP + D-Mannose => ADP + H+ + D-Mannose 6-phosphate  (cytosol)

65. Mannose-6-phosphate isomerase, EC 5.3.1.8
   D-Mannose 6-phosphate <=> D-Fructose 6-phosphate  (cytosol)
   Genes: WP_079601321.1 or WP_079606045.1

66. Phosphomannomutase, EC 5.4.2.8
   D-Mannose 1-phosphate <=> D-Mannose 6-phosphate  (cytosol)
   Genes: WP_079605789.1 or WP_079606490.1

67. Hydroxypyruvate reductase (NADH), EC 1.1.1.81
   H+ + Hydroxypyruvate + NADH => (R)-Glycerate + NAD+  (cytosol)
   Genes: WP_079600453.1 or WP_079600508.1 or WP_079603172.1 or WP_079603869.1 or WP_079605532.1 or WP_079606003.1 or WP_079606478.1

68. Hydroxypyruvate reductase (NADPH), EC 1.1.1.81
   H+ + Hydroxypyruvate + NADPH => (R)-Glycerate + NADP+  (cytosol)
   Genes: WP_079603869.1 or WP_079605532.1 or WP_079606003.1 or WP_079606478.1

69. Ketoinositol reductase
   Myo-Inositol + NADP+ <=> H+ + NADPH + 2-Inosose  (cytosol)
   Genes: WP_079604552.1

70. Lactaldehyde dehydrogenase, EC 1.2.1.22
   H2O + L-Lactaldehyde + NAD+ => 2 H+ + L-Lactate + NADH  (cytosol)
   Genes: WP_079599493.1 or WP_079600099.1 or WP_079604828.1 or WP_079606824.1

71. Lacaldehyde reductase (S-propane-1,2-diol forming), EC 1.1.1.77
   H+ + L-Lactaldehyde + NADH <=> (S)-Propane-1,2-diol + NAD+  (cytosol)
   Genes: WP_079599976.1 or WP_079604010.1

72. Malate decarboxylating oxidoreductase (decarboxylating), EC 1.1.1.83
   D-Malate + NAD+ => CO2 + NADH + Pyruvate  (cytosol)
   Genes: WP_079601328.1 or WP_079601453.1

73. 2-Oxobutanoate formate lyase, EC 2.3.1.54
   2-Oxobutanoate + CoA => Formate + Propanoyl-CoA  (cytosol)
   Genes: WP_079606934.1 or (WP_079606933.1 and WP_079606934.1)

74. Formyl-CoA Transferase, EC 2.8.3.16
   Formyl-CoA + Oxalate <=> Formate + Oxalyl-CoA  (cytosol)
   Genes: WP_079601710.1

75. Oxalyl-CoA decarboxylase, EC 4.1.1.8
   H+ + Oxalyl-CoA => CO2 + Formyl-CoA  (cytosol)
   Genes: WP_079601711.1

76. Phosphoglycolate phosphatase, EC 3.1.3.18
   2-Phosphoglycolate + H2O => Glycolate + Phosphate  (cytosol)
   Genes: WP_079601759.1 or WP_079606456.1 or WP_079607780.1

77. Glycolate oxidase
   Glycolate + Ubiquinone-8 => Glyoxylate + Ubiquinol-8  (cytosol)
   Genes: (WP_079605196.1 and WP_079605198.1) or (WP_079605195.1 and WP_079605196.1 and WP_079605198.1)

78. Glycolate oxidase
   Glycolate + Menaquinone 8 => Glyoxylate + Menaquinol 8  (cytosol)
   Genes: (WP_079605196.1 and WP_079605198.1) or (WP_079605195.1 and WP_079605196.1 and WP_079605198.1)

79. Glycolate oxidase
   2-Demethylmenaquinone 8 + Glycolate => 2-Demethylmenaquinol 8 + Glyoxylate  (cytosol)
   Genes: (WP_079605196.1 and WP_079605198.1) or (WP_079605195.1 and WP_079605196.1 and WP_079605198.1)

80. Phosphoglucomutase, EC 5.4.2.5
   D-Glucose 1-phosphate <=> D-Glucose 6-phosphate  (cytosol)
   Genes: WP_079600477.1 or WP_079600501.1 or WP_079601204.1

81. Alpha,alpha-trehalose-phosphate synthase (UDP-forming), EC 2.4.1.15
   D-Glucose 6-phosphate + UDPglucose => H+ + Alpha,alpha'-Trehalose 6-phosphate + UDP  (cytosol)
   Genes: WP_079606918.1

82. Trehalose-6-phosphate hydrolase, EC 3.2.1.93
   H2O + Alpha,alpha'-Trehalose 6-phosphate => D-Glucose 6-phosphate + D-Glucose  (cytosol)
   Genes: WP_079606354.1

83. Trehalose-phosphatase, EC 3.1.3.12
   H2O + Alpha,alpha'-Trehalose 6-phosphate => Phosphate + Trehalose  (cytosol)
   Genes: WP_079606918.1 or WP_079606935.1 or WP_079607938.1

84. Maltose trehalose isomerase, EC 5.4.99.16
   Trehalose <=> Maltose  (cytosol)
   Genes: WP_079600388.1 or WP_079606353.1

85. Amylomaltase (maltotriose), EC 2.4.1.25
   Maltose + Maltotriose => D-Glucose + Maltotetraose  (cytosol)
   Genes: WP_079600390.1

86. Amylomaltase (maltotetraose), EC 2.4.1.25
   Maltose + Maltotetraose => D-Glucose + Maltopentaose  (cytosol)
   Genes: WP_079600390.1

87. Amylomaltase (maltopentaose), EC 2.4.1.25
   Maltose + Maltopentaose => D-Glucose + Maltohexaose  (cytosol)
   Genes: WP_079600390.1

88. Amylomaltase (maltohexaose), EC 2.4.1.25
   Maltose + Maltohexaose => D-Glucose + Maltoheptaose  (cytosol)
   Genes: WP_079600390.1

89. Maltodextrin glucosidase (maltoheptaose), EC 3.2.1.20
   H2O + Maltoheptaose => D-Glucose + Maltohexaose  (cytosol)
   Genes: WP_079606354.1

90. Maltodextrin glucosidase (maltohexaose), EC 3.2.1.20
   H2O + Maltohexaose => D-Glucose + Maltopentaose  (cytosol)
   Genes: WP_079606354.1

91. Maltodextrin glucosidase (maltopentaose), EC 3.2.1.74
   H2O + Maltopentaose => D-Glucose + Maltotetraose  (cytosol)
   Genes: WP_079606354.1

92. Maltodextrin glucosidase (maltotetraose)
   H2O + Maltotetraose => D-Glucose + Maltotriose  (cytosol)
   Genes: WP_079606354.1

93. Maltodextrin glucosidase (maltotriose), EC 3.2.1.20
   H2O + Maltotriose => D-Glucose + Maltose  (cytosol)
   Genes: WP_079606354.1

94. Maltooligosyltrehalose synthase (maltotetraose)
   Maltotetraose => Maltosyltrehalose  (cytosol)
   Genes: WP_079607091.1

95. Maltooligosyltrehalose trehalohydrolase (maltosyltrehalose)
   H2O + Maltosyltrehalose => Maltose + Trehalose  (cytosol)
   Genes: WP_079600385.1

96. Maltooligosyltrehalose synthase (maltopentaose)
   Maltopentaose => Maltotriosyltrehalose  (cytosol)
   Genes: WP_079607091.1

97. Maltooligosyltrehalose trehalohydrolase (maltotriosyltrehalose)
   H2O + Maltotriosyltrehalose => Maltotriose + Trehalose  (cytosol)
   Genes: WP_079600385.1

98. Maltooligosyltrehalose synthase (maltohexaose)
   Maltohexaose => Maltotetraosyltrehalose  (cytosol)
   Genes: WP_079607091.1

99. Maltooligosyltrehalose trehalohydrolase (maltotetraosyltrehalose)
   H2O + Maltotetraosyltrehalose => Maltotetraose + Trehalose  (cytosol)
   Genes: WP_079600385.1

100. Maltooligosyltrehalose synthase (maltoheptaose)
   Maltoheptaose => Maltopentaosyltrehalose  (cytosol)
   Genes: WP_079607091.1

101. Maltooligosyltrehalose trehalohydrolase (maltopentaosyltrehalose)
   H2O + Maltopentaosyltrehalose => Maltopentaose + Trehalose  (cytosol)
   Genes: WP_079600385.1

102. Ribokinase, EC 2.7.1.15
   ATP + D-Ribose => ADP + H+ + Alpha-D-Ribose 5-phosphate  (cytosol)
   Genes: WP_079600799.1 or WP_079601379.1 or WP_079607784.1

103. Sucrose hydrolyzing enzyme, EC 3.2.1.48
   H2O + Sucrose => D-Fructose + D-Glucose  (cytosol)
   Genes: WP_079606354.1

104. Hexokinase (D-fructose:ATP), EC 2.7.1.4
   ATP + D-Fructose => ADP + D-Fructose 6-phosphate + H+  (cytosol)
   Genes: WP_079601212.1 or WP_079606449.1

105. Taurine dioxygenase, EC 1.14.11.17
   2-Oxoglutarate + O2 + Taurine => Aminoacetaldehyde + CO2 + H+ + Sulfite + Succinate  (cytosol)
   Genes: WP_079606321.1

106. UDPglucose 4-epimerase, EC 5.1.3.2
   UDPglucose <=> UDPgalactose  (cytosol)
   Genes: WP_079600000.1 or WP_079600551.1 or WP_079604300.1 or WP_079604304.1 or WP_079604360.1 or WP_079607079.1 or WP_079607548.1

107. Gamma-glutamyl-gamma aminobutyric acid dehydrogenase, EC 1.2.1.-
   Gamma-glutamyl-gamma-butyraldehyde + H2O + NADP+ <=> Gamma-glutamyl-gamma aminobutyric acid + 2 H+ + NADPH  (cytosol)
   Genes: WP_079599493.1

108. Gamma-glutamyl-gamma-aminobutyric acid hydrolase, EC 3.5.1.94
   Gamma-glutamyl-gamma aminobutyric acid + H2O => 4-Aminobutanoate + L-Glutamate  (cytosol)
   Genes: WP_079607431.1

109. Gamma glutamyl putrescine synthase, EC 6.3.1.11
   ATP + L-Glutamate + Putrescine => ADP + Gamma-glutamyl-putrescine + H+ + Phosphate  (cytosol)

110. Gamma glutamyl putrescine oxidase
   Gamma-glutamyl-putrescine + H2O + O2 => Gamma-glutamyl-gamma-butyraldehyde + Hydrogen peroxide + Ammonium  (cytosol)
   Genes: WP_079604246.1